# Streptomycin biosynthesis - Kerstersia gyiorum
KEGG pathway kgy00521
Organism: Kerstersia gyiorum (Prokaryotes > Bacteria > Betaproteobacteria > Kerstersia)
Derived from the reference map by orthology, which does not show that the pathway is active here.
Class: Metabolism > Biosynthesis of other secondary metabolites

Streptomycin is an aminocyclitol-aminoglycoside antibiotic produced by Streptomyces griseus. Streptomycin consists of aminocyclitol (streptidine), 6-deoxyhexose (streptose), and N-methyl-L-glucosamine moieties, which are formed by independent biosynthetic pathways. All of the moieties are derived from D-glucose. The streptidine moiety is synthesized via myo-inositol, which is then oxidized at C-1 and transaminated to give scyllo-inosamine. After phosphorylation, the compound is transamidinated by arginine. The same procedure is repeated at the C-3 position. The streptose moiety is made from D-glucose via a dTDP-glucose pathway. The exact biosynthetic route for the N-methyl-L-glucosamine moiety is unknown, though the biosynthetic gene cluster have been proposed.

dTDP-L-Rha biosynthesis, Glc-1P => dTDP-L-Rha (module M00793, complete in this genome):
1) D-Glucose 1-phosphate => dTDP-glucose. dTTP + D-Glucose 1-phosphate <=> Diphosphate + dTDP-glucose (R02328, EC 2.7.7.24). Catalysed by glucose-1-phosphate thymidylyltransferase: rfbA (EHF36_06635).
2) dTDP-glucose => dTDP-4-oxo-6-deoxy-D-glucose. dTDP-glucose <=> dTDP-4-oxo-6-deoxy-D-glucose + H2O (R06513, EC 4.2.1.46). Catalysed by dTDP-glucose 4,6-dehydratase: rfbB (EHF36_06645).
3) dTDP-4-oxo-6-deoxy-D-glucose <=> dTDP-4-dehydro-beta-L-rhamnose (R06514, EC 5.1.3.13). Catalysed by dTDP-4-dehydrorhamnose 3,5-epimerase: rfbC (EHF36_06630).
4) dTDP-4-dehydro-beta-L-rhamnose => dTDP-L-rhamnose. dTDP-L-rhamnose + NADP+ <=> dTDP-4-dehydro-beta-L-rhamnose + NADPH + H+ (R02777, EC 1.1.1.133). Catalysed by dTDP-4-dehydrorhamnose reductase: rfbD (EHF36_06640).

Further reactions:
* D-Glucose 1-phosphate <=> D-Glucose 6-phosphate (R08639, EC 5.4.2.2). Catalysed by phosphomannomutase / phosphoglucomutase: EHF36_03110.
* 1D-myo-Inositol 3-phosphate => myo-Inositol. 1D-myo-Inositol 3-phosphate + H2O <=> myo-Inositol + Orthophosphate (R01187, EC 3.1.3.25). Catalysed by myo-inositol-1(or 4)-monophosphatase: EHF36_14355, EHF36_12085, EHF36_08130.

Compounds on the reference map, across all species:
D-Glucose; D-Glucose 6-phosphate; D-Glucose 1-phosphate; myo-Inositol; Streptomycin; dTDP-4-dehydro-beta-L-rhamnose; 2,4,6/3,5-Pentahydroxycyclohexanone; dTDP-glucose; Streptidine 6-phosphate; Streptomycin 6-phosphate; 1-Amino-1-deoxy-scyllo-inositol; Dihydrostreptomycin 6-phosphate; 1-Amino-1-deoxy-scyllo-inositol 4-phosphate; 1-Guanidino-1-deoxy-scyllo-inositol 4-phosphate; 1D-1-Guanidino-3-amino-1,3-dideoxy-scyllo-inositol; dTDP-L-rhamnose; dTDP-L-dihydrostreptose; 1D-myo-Inositol 3-phosphate; 1-Guanidino-1-deoxy-scyllo-inositol; 1D-1-Guanidino-1-deoxy-3-dehydro-scyllo-inositol; O-(1->4)-alpha-L-Dihydrostreptosyl-streptidine 6-phosphate; NDP-N-methyl-L-glucosamine; N1-Amidinostreptamine 6-phosphate; dTDP-4-oxo-6-deoxy-D-glucose

Modules complete in this genome:
* dTDP-L-Rha biosynthesis, Glc-1P => dTDP-L-Rha (M00793)

Related pathways:
* Polyketide sugar unit biosynthesis
